Organism: Rugamonas rubra. Proteins placed by automatic annotation (unreviewed entries).

Sub-pathway: 7,8-diaminononanoate from 8-amino-7-oxononanoate (SAM route)
Step 1 of 1: adenosylmethionine--8-amino-7-oxononanoate transaminase (EC 2.6.1.62). Genes: bioA (SAMN02982985_03748, A0A1I4Q4J1)
  (8S)-8-amino-7-oxononanoate + S-adenosyl-L-methionine = S-adenosyl-4-methylsulfanyl-2-oxobutanoate + (7R,8S)-7,8-diammoniononanoate [RHEA:16861]

Sub-pathway: biotin from 7,8-diaminononanoate
Step 1 of 2: dethiobiotin synthase (EC 6.3.3.3). Genes: bioD (SAMN02982985_03746, A0A1I4Q4M8)
  (7R,8S)-7,8-diammoniononanoate + CO2 + ATP = (4R,5S)-dethiobiotin + ADP + phosphate + 3 H(+) [RHEA:15805]
Step 2 of 2: biotin synthase (EC 2.8.1.6). Genes: bioB (SAMN02982985_03745, A0A1I4Q4L6)
  (4R,5S)-dethiobiotin + (sulfur carrier)-SH + 2 reduced [2Fe-2S]-[ferredoxin] + 2 S-adenosyl-L-methionine = (sulfur carrier)-H + biotin + 2 5'-deoxyadenosine + 2 L-methionine + 2 oxidized [2Fe-2S]-[ferredoxin] [RHEA:22060]

Not placed at a step:
Member: malonyl-[acyl-carrier protein] O-methyltransferase (EC 2.1.1.197). Genes: bioC (SAMN02982985_02655, A0A1I4MZH5)
  malonyl-[ACP] + S-adenosyl-L-methionine = malonyl-[ACP] methyl ester + S-adenosyl-L-homocysteine [RHEA:17105]
Member: 8-amino-7-oxononanoate synthase (EC 2.3.1.47). Genes: bioF (SAMN02982985_03747, A0A1I4Q560)
  6-carboxyhexanoyl-[ACP] + L-alanine + H(+) = (8S)-8-amino-7-oxononanoate + holo-[ACP] + CO2 [RHEA:42288]

Pathway: biotin biosynthesis (cofactor biosynthesis) in Rugamonas rubra.
